A KEGG organism pathway
Organism: Brevibacterium flavum (Prokaryotes > Bacteria > Actinomycetota > Corynebacterium)
The steps and any description are KEGG's general ones. This genome's genes are matched to them by orthology.

Reactions:
2-Oxo-3-hydroxy-4-phosphobutanoate <=> O-Phospho-4-hydroxy-L-threonine. O-Phospho-4-hydroxy-L-threonine + 2-Oxoglutarate <=> 2-Oxo-3-hydroxy-4-phosphobutanoate + L-Glutamate (R05085, EC 2.6.1.52). Catalysed by phosphoserine aminotransferase: C628_04590.
D-Ribose 5-phosphate + D-Glyceraldehyde 3-phosphate + L-Glutamine => Pyridoxal phosphate. D-Ribose 5-phosphate + D-Glyceraldehyde 3-phosphate + L-Glutamine <=> Pyridoxal phosphate + L-Glutamate + 3 H2O + Orthophosphate (R10089, EC 4.3.3.6). Catalysed by pyridoxal 5'-phosphate synthase pdxS subunit: C628_04380; pyridoxal 5'-phosphate synthase pdxT subunit: C628_04385.
O-Phospho-4-hydroxy-L-threonine => 4-Hydroxy-L-threonine. O-Phospho-4-hydroxy-L-threonine + H2O <=> 4-Hydroxy-L-threonine + Orthophosphate (R05086, EC 4.2.3.1). Catalysed by threonine synthase: C628_10715.
Pyridoxal => Pyridoxal phosphate. ATP + Pyridoxal <=> ADP + Pyridoxal phosphate (R00174, EC 2.7.1.35). Catalysed by pyridoxine kinase: C628_05030, C628_15505.
Pyridoxine => Pyridoxine phosphate. ATP + Pyridoxine <=> ADP + Pyridoxine phosphate (R01909, EC 2.7.1.35). Catalysed by pyridoxine kinase: C628_05030, C628_15505.
Pyridoxamine => Pyridoxamine phosphate. ATP + Pyridoxamine <=> ADP + Pyridoxamine phosphate (R02493, EC 2.7.1.35). Catalysed by pyridoxine kinase: C628_05030, C628_15505.

Name of this pathway: Vitamin B6 metabolism - Brevibacterium flavum
KEGG pathway bfv00750
Class: Metabolism > Metabolism of cofactors and vitamins

Modules complete in this genome:
Pyridoxal phosphate biosynthesis, R5P + glyceraldehyde-3P + glutamine => pyridoxal-P (M00916)
